Pathway: Nicotinate and nicotinamide metabolism - Kaistella daneshvariae
KEGG pathway kda00760
Organism: Kaistella daneshvariae (Prokaryotes > Bacteria > Bacteroidota > Kaistella)
Genes are placed on KEGG's reference pathway by orthology. The organism may not use every step.
Only part of this genome's gene assignments is listed here.
Class: Metabolism > Metabolism of cofactors and vitamins

NAD biosynthesis, aspartate => quinolinate => NAD (module M00115, complete in this genome):
1) L-Aspartate => Iminoaspartate. L-Aspartate + Oxygen <=> Iminoaspartate + Hydrogen peroxide (R00481, EC 1.4.3.16). Catalysed by L-aspartate oxidase: nadB (EIB71_03595).
2) Iminoaspartate => Quinolinate. Quinolinate + 2 H2O + Orthophosphate <=> Iminoaspartate + Glycerone phosphate (R04292, EC 2.5.1.72). Catalysed by quinolinate synthase: nadA (EIB71_02730).
3) Quinolinate => Nicotinate D-ribonucleotide. Nicotinate D-ribonucleotide + Diphosphate + CO2 <=> Quinolinate + 5-Phospho-alpha-D-ribose 1-diphosphate (R03348, EC 2.4.2.19). Catalysed by nicotinate-nucleotide pyrophosphorylase (carboxylating): nadC (EIB71_03600).
4) Nicotinate D-ribonucleotide <=> Deamino-NAD+. ATP + Nicotinate D-ribonucleotide <=> Diphosphate + Deamino-NAD+ (R03005, EC 2.7.7.18). Catalysed by nicotinate-nucleotide adenylyltransferase: EIB71_03215.
5) Deamino-NAD+ => NAD+. ATP + Deamino-NAD+ + Ammonia <=> AMP + Diphosphate + NAD+ (R00189, EC 6.3.1.5). Catalysed by NAD+ synthase: nadE (EIB71_07510).

Further reactions:
- Succinate semialdehyde => Succinate. Succinate semialdehyde + NAD+ + H2O <=> Succinate + NADH + H+ (R00713, EC 1.2.1.16). Catalysed by succinate-semialdehyde dehydrogenase / glutarate-semialdehyde dehydrogenase: EIB71_07375.
- Succinate semialdehyde => Succinate. Succinate semialdehyde + NADP+ + H2O <=> Succinate + NADPH + H+ (R00714, EC 1.2.1.16, 1.2.1.79). Catalysed by succinate-semialdehyde dehydrogenase / glutarate-semialdehyde dehydrogenase: EIB71_07375.
- Nicotinate D-ribonucleotide <=> Nicotinate. Nicotinate D-ribonucleotide + Diphosphate + ADP + Orthophosphate <=> Nicotinate + 5-Phospho-alpha-D-ribose 1-diphosphate + ATP + H2O + H+ (R01724, EC 6.3.4.21). Catalysed by nicotinate phosphoribosyltransferase: pncB (EIB71_06225).
- Nicotinate D-ribonucleotide => Nicotinate D-ribonucleoside. Nicotinate D-ribonucleotide + H2O <=> Nicotinate D-ribonucleoside + Orthophosphate (R03346, EC 3.1.3.5). Catalysed by 5'-nucleotidase: EIB71_01565; 5'/3'-nucleotidase: surE (EIB71_04530).
- Nicotinate D-ribonucleoside <=> Nicotinate. Nicotinate D-ribonucleoside + Orthophosphate <=> Nicotinate + alpha-D-Ribose 1-phosphate + H+ (R02295, EC 2.4.2.1). Catalysed by purine-nucleoside phosphorylase: EIB71_06755; purine-nucleoside phosphorylase: deoD (EIB71_05780).
- Nicotinamide => Nicotinate. Nicotinamide + H2O <=> Nicotinate + Ammonia (R01268, EC 3.5.1.19). Catalysed by nicotinamidase/pyrazinamidase: EIB71_09950.
- Nicotinamide D-ribonucleotide <=> NAD+. ATP + Nicotinamide D-ribonucleotide <=> Diphosphate + NAD+ (R00137, EC 2.7.7.18). Catalysed by nicotinate-nucleotide adenylyltransferase: EIB71_03215.
- NAD+ => NADP+. ATP + NAD+ <=> ADP + NADP+ (R00104, EC 2.7.1.23). Catalysed by NAD+ kinase: EIB71_04135.
- NAD+ => Nicotinamide. NAD+ + Histone N6-acetyl-L-lysine + H2O <=> Nicotinamide + Histone-L-lysine + O-Acetyl-ADP-ribose + H+ (R10633, EC 2.3.1.286). Catalysed by NAD-dependent protein deacetylase/lipoamidase: EIB71_10250.
- NAD+ => Nicotinamide. NAD+ + Protein N6-acetyl-L-lysine + H2O <=> Nicotinamide + Protein lysine + O-Acetyl-ADP-ribose + H+ (R10634, EC 2.3.1.286). Catalysed by NAD-dependent protein deacetylase/lipoamidase: EIB71_10250.
- Nicotinamide D-ribonucleotide => Nicotinate D-ribonucleotide. Nicotinamide D-ribonucleotide + H2O <=> Nicotinate D-ribonucleotide + Ammonia (R02322, EC 3.5.1.42). Catalysed by nicotinamide-nucleotide amidase: EIB71_00895.
- Nicotinamide D-ribonucleotide => Nicotinamide-beta-riboside. Nicotinamide D-ribonucleotide + H2O <=> Nicotinamide-beta-riboside + Orthophosphate (R02323, EC 3.1.3.5). Catalysed by 5'-nucleotidase: EIB71_01565; 5'/3'-nucleotidase: surE.
- Nicotinamide-beta-riboside <=> Nicotinamide. Nicotinamide-beta-riboside + Orthophosphate <=> Nicotinamide + alpha-D-Ribose 1-phosphate (R02294, EC 2.4.2.1). Catalysed by purine-nucleoside phosphorylase: EIB71_06755; purine-nucleoside phosphorylase: deoD.

Modules complete in this genome:
- NAD biosynthesis, aspartate => quinolinate => NAD (M00115)
